AGORA2 Dermabacter sp HFH0086, a genome-scale metabolic model of Dermabacter sp HFH0086: subsystems with one or two reactions

Carbon fixation pathways in prokaryotes
- 3-hydroxypropanoyl-CoA(4-) ⇌ Water + acryloyl-CoA(4-) in the cytosol. 3-Hydroxypropionyl-CoA hydro-lyase, encoded by HMPREF1484_RS04745.

Aminobenzoate degradation
- 4-nitrophenyl phosphate(2-) + Water → proton + hydrogenphosphate + 4-Hydroxynitrobenzene, p-Nitrophenol in the cytosol. 4-Nitrophenyl phosphate phosphohydrolase (EC 3.1.3.1, 3.1.3.2, 3.1.3.41), encoded by HMPREF1484_RS08895.

Fatty acid oxidation
- acyl carrier protein + Acetyl-CoA ⇌ Acetyl-ACP + Coenzyme A in the cytosol. Acetyl Coenzyme A Acp Transacylase (EC 2.3.1.38), encoded by HMPREF1484_RS07800 and HMPREF1484_RS07790.
- acyl carrier protein + Malonyl-CoA ⇌ Coenzyme A + Malonyl-[acyl-carrier protein] in the cytosol. Malonyl Coenzyme A-Acp Transacylase (EC 2.3.1.85), encoded by HMPREF1484_RS07805.

Beta-alanine metabolism
- L-aspartate + proton → beta-alanine + Carbon dioxide in the cytosol. Aspartate 1-Decarboxylase (EC 4.1.1.11, 4.1.1.15), encoded by HMPREF1484_RS06870.

Biotin metabolism
- Holocarboxylase (biotin covalent bound to Lys residue of apoC) + ATP + Bicarbonate → ADP + Carboxybiotin-carboxyl-carrier protein + proton + hydrogenphosphate in the cytosol. biotin-carboxyl-carrier-protein:carbon-dioxide ligase (ADP-forming), encoded by unknown gene and HMPREF1484_RS10520 and unknown gene and HMPREF1484_RS10520.

Pyrimidine synthesis
- ATP + L-glutamine + Water + UTP → ADP + CTP + L-glutamate + 2 proton + hydrogenphosphate in the cytosol. CTP Synthase (Glutamine) (EC 6.3.4.2), no gene assigned.
- alpha-D-Ribose 5-phosphate + uracil ⇌ Water + Pseudouridine 5-phosphate in the cytosol. yUMP synthetase (EC 4.2.1.70), encoded by (HMPREF1484_RS00415 and HMPREF1484_RS05670) or (HMPREF1484_RS08300 and HMPREF1484_RS00140 and unknown genes.

Drug metabolism
- Gemcitabine + Water + proton → 2,2-Difluorodeoxyuridine + Ammonium in the cytosol. Cytidine Deaminase (Gemcitabine), encoded by 1203568.3.2125.peg.
- 5-Fluorocytosine + Water + proton → 5-Fluorouracil + Ammonium in the cytosol. Cytosine Deaminase (5-Fluorocytosine), encoded by 1203568.3.651.peg.

Glyoxylate and dicarboxylate metabolism
- Formate + Nicotinamide adenine dinucleotide → Carbon dioxide + Nicotinamide adenine dinucleotide - reduced in the cytosol. Formate Dehydrogenase (EC 1.2.1.2), encoded by (HMPREF1484_RS06455 or HMPREF1484_RS06460) or HMPREF1484_RS06465 or HMPREF1484_RS03940.

tRNA Charging
- L-Glutamyl-tRNA(Glu) + proton + Nicotinamide adenine dinucleotide phosphate - reduced → L-Glutamate 1-semialdehyde + Nicotinamide adenine dinucleotide phosphate + tRNA (Glu) in the cytosol. glutamyl-tRNA reductase (EC 1.2.1.70), encoded by HMPREF1484_RS01880.
- ATP + L-glutamate + tRNA (Glu) → AMP + L-Glutamyl-tRNA(Glu) + Diphosphate in the cytosol. Glutamyl-tRNA synthetase (EC 6.1.1.17), encoded by HMPREF1484_RS09185.

Tetrahydrobiopterin metabolism
- GTP + Water → 7,8-dihydroneopterin 3-triphosphate(4-) + Formate + proton in the cytosol. GTP Cyclohydrolase I (EC 3.5.4.16), encoded by HMPREF1484_RS06950.

Ascorbate and aldarate metabolism
- L-ascorbate + proton ⇌ L-xylo-Hexulonolactone in the cytosol. L-gulono-1,4-lactone oxidase (EC 1.1.3.8), encoded by HMPREF1484_RS07050.
- L-gulono-1,4-lactone + O2 → Hydrogen peroxide + L-xylo-Hexulonolactone in the cytosol. L-gulono-1,4-lactone oxidase (EC 1.1.3.8), encoded by HMPREF1484_RS07050.

Miscellaneous
- Carbon dioxide + Water ⇌ proton + Bicarbonate in the cytosol. Carboxylic Acid Dissociation (EC 4.2.1.1), encoded by HMPREF1484_RS05290.

Biosynthesis of siderophore group nonribosomal peptides
- Water + Isochorismate → 2,3-Dihydro-2,3-dihydroxybenzoate + Pyruvate in the cytosol. isochorismatase (EC 3.3.2.1), encoded by HMPREF1484_RS03675.

Oxidative phosphorylation
- Water + Diphosphate → proton + 2 hydrogenphosphate in the cytosol. Inorganic Diphosphatase (EC 3.6.1.1), encoded by HMPREF1484_RS06925.

Selenoamino acid metabolism
- ATP + Water + Selenide → AMP + hydrogenphosphate + Selenophosphate in the cytosol. Selenophosphate Synthase (EC 2.7.9.3), encoded by HMPREF1484_RS06475.

Lipopolysaccharide biosynthesis
- dTDP-4-dehydro-6-deoxy-L-mannose(2-) + proton + Nicotinamide adenine dinucleotide phosphate - reduced ⇌ dTDP-L-rhamnose + Nicotinamide adenine dinucleotide phosphate in the cytosol. dTDP-4-dehydrorhamnose reductase, reversible (EC 1.1.1.133), encoded by HMPREF1484_RS04220.

Nucleotide sugar metabolism
- dTDP-glucose(2-) → dTDP-4-dehydro-6-deoxy-alpha-D-glucose(2-) + Water in the cytosol. DTDPglucose 4, 6-Dehydratase (EC 4.2.1.46), encoded by HMPREF1484_RS04215.

Others
- Water + Peptide-L-methionine + Oxidized thioredoxin ⇌ Peptide-L-methionine (R)-S-oxide + Reduced thioredoxin in the cytosol. Peptide-methionine thioredoxin-disulfide S-oxidoreductase, encoded by HMPREF1484_RS07295.

Sulfur metabolism
- proton + Nicotinamide adenine dinucleotide phosphate - reduced + Oxidized thioredoxin ⇌ Nicotinamide adenine dinucleotide phosphate + Reduced thioredoxin in the cytosol. Thioredoxin reductase (EC 1.8.1.9), encoded by HMPREF1484_RS02845.